ecModel_batch_curated (Yeast-Species-GEMs, ec_Eremothecium_sinecaudum_GEM): RNA degradation
Organism: Eremothecium sinecaudum
4 reactions and 6 genes.

reaction | equation | compartment | EC | gene rule | PMID
r_0886No1: phosphofructokinase (No1) | ATP + D-fructose 6-phosphate + 7.7809e-07 prot_A0A0X8HTZ2 → ADP + D-fructose 1,6-bisphosphate + H+ | cytoplasm | - | PFK1 [A0A0X8HTZ2_9SACH] | -
r_0887No1: phosphofructokinase (s7p) (No1) | ATP + sedoheptulose 7-phosphate + 7.7809e-07 prot_A0A0X8HTZ2 → ADP + H+ + sedoheptulose 1,7-bisphosphate | cytoplasm | - | PFK1 [A0A0X8HTZ2_9SACH] | -
r_0366: enolase | 2-phospho-D-glyceric acid → H2O + phosphoenolpyruvate | cytoplasm | 4.2.1.11 | ERR2 [A0A109UZC9_9SACH] or ENO1 [YGR254W] or ENO2 [YHR174W] or ERR3 [YMR323W] or ERR1 [YOR393W] | -
r_0366_REV: enolase (reversible) | H2O + phosphoenolpyruvate → 2-phospho-D-glyceric acid | cytoplasm | 4.2.1.11 | ERR2 [A0A109UZC9_9SACH] or ENO1 [YGR254W] or ENO2 [YHR174W] or ERR3 [YMR323W] or ERR1 [YOR393W] | -